Complex: Predicted complex CARNMT1-DCANP1-LENG9-MAP3K7 and others
Organism: Homo sapiens
Complex Portal accession: CPX-21207

Components:
- RNF113A (E3 ubiquitin-protein ligase RNF113A, UniProt O15541)
- MAP3K7 (Mitogen-activated protein kinase kinase kinase 7, UniProt O43318)
- NR3C2 (Mineralocorticoid receptor, UniProt P08235)
- ZBTB25 (Zinc finger and BTB domain-containing protein 25, UniProt P24278)
- SFTPD (Pulmonary surfactant-associated protein D, UniProt P35247)
- TAB1 (TGF-beta-activated kinase 1 and MAP3K7-binding protein 1, UniProt Q15750)
- CARNMT1 (Protein-L-histidine N-pros-methyltransferase CARNMT1, UniProt Q8N4J0)
- TAB3 (TGF-beta-activated kinase 1 and MAP3K7-binding protein 3, UniProt Q8N5C8)
- DCANP1 (Dendritic cell nuclear protein 1, UniProt Q8TF63)
- LENG9 (Leukocyte receptor cluster member 9, UniProt Q96B70)
- TAB2 (TGF-beta-activated kinase 1 and MAP3K7-binding protein 2, UniProt Q9NYJ8)

hu.MAP: huMAP3_13193.1
Evidence: machine learning method evidence used in automatic assertion (ECO:0008004)